EMBL GEMs Nocardia speluncae NBRC 108251: Methylglyoxal Metabolism
Organism: Nocardia speluncae NBRC 108251
6 reactions and 8 genes.
The model file names no subsystems; reactions are grouped by the subsystem or pathway that their identifiers have in BiGG, VMH, KEGG or MetaCyc, so a group may be only a fragment of its pathway.

1. Lacaldehyde reductase (R-propane-1,2-diol forming) (LCARR), EC 1.1.1.77
   H+ + D-Lactaldehyde + NADH ⇌ (R)-Propane-1,2-diol + NAD+  (cytosol)

2. Methylglyoxal synthase (MGSA), EC 4.2.3.3
   Dihydroxyacetone phosphate → Methylglyoxal + Phosphate  (cytosol)
   Genes: WP_084471442.1 (can also be spontaneous)

3. Aldose reductase (methylglyoxal) (ALR2), EC 1.1.1.-
   H+ + Methylglyoxal + NADPH → Acetol + NADP+  (cytosol)
   Genes: WP_068040728.1 or WP_068044468.1 or WP_068047766.1

4. L-Lactaldehyde:NADP+ 1-oxidoreductase (LALDO3), EC 1.2.1.49
   H+ + Methylglyoxal + NADPH → L-Lactaldehyde + NADP+  (cytosol)
   Genes: WP_068040826.1

5. Lactoylglutathione lyase (LGTHL), EC 4.4.1.5
   Reduced glutathione + Methylglyoxal → (R)-S-Lactoylglutathione  (cytosol)
   Genes: WP_084471619.1

6. Hydroxyacylglutathione hydrolase (GLYOX), EC 3.1.2.6
   H2O + (R)-S-Lactoylglutathione → Reduced glutathione + H+ + D-Lactate  (cytosol)
   Genes: WP_068039013.1 or WP_068040464.1